Lipid IV(A) biosynthesis in Meiothermus ruber DSM 1279

Class: Glycolipid biosynthesis. Proteins placed by automatic annotation (unreviewed entries).

Sub-pathway: lipid IV(A) from (3R)-3-hydroxytetradecanoyl-[acyl-carrier-protein] and UDP-N-acetyl-alpha-D-glucosamine
Step 2 of 6: UDP-3-O-acyl-N-acetylglucosamine deacetylase (EC 3.5.1.108). Genes: Mrub_2767 (D3PNW9)
  a UDP-3-O-[(3R)-3-hydroxyacyl]-N-acetyl-alpha-D-glucosamine + H2O = a UDP-3-O-[(3R)-3-hydroxyacyl]-alpha-D-glucosamine + acetate [RHEA:67816]
